Glycerol degradation via glycerol kinase pathway in Terribacillus aidingensis

Class: Polyol metabolism. Proteins placed by automatic annotation (unreviewed entries).

Sub-pathway: sn-glycerol 3-phosphate from glycerol
Step 1 of 1: glycerol kinase (EC 2.7.1.30). Genes: glpK (SAMN05421503_0910, A0A285N744)
  glycerol + ATP = sn-glycerol 3-phosphate + ADP + H(+) [RHEA:21644]

Sub-pathway: glycerone phosphate from sn-glycerol 3-phosphate (anaerobic route)
Step 1 of 1: glycerol-3-phosphate dehydrogenase (EC 1.1.5.3). Genes: SAMN05421503_0911 (A0A285N7A0), SAMN05421503_3289 (A0A285P8G9)
  a quinone + sn-glycerol 3-phosphate = dihydroxyacetone phosphate + a quinol [RHEA:18977]
